Pathway: Arachidonic acid metabolism - Temnothorax nylanderi
KEGG pathway tny00590
Organism: Temnothorax nylanderi (Eukaryotes > Animals > Insects > Hymenoptera)
The steps and any description are KEGG's general ones. This genome's genes are matched to them by orthology.
Only part of this genome's gene assignments is listed here.
Class: Metabolism > Lipid metabolism

## Reactions
- Phosphatidylcholine <=> Arachidonate. Phosphatidylcholine + H2O <=> 1-Acyl-sn-glycero-3-phosphocholine + Arachidonate (R01317, EC 3.1.1.4). Catalysed by phospholipase B1, membrane-associated: 139773801.
- Leukotriene A4 => Leukotriene B4. Leukotriene A4 + H2O <=> Leukotriene B4 (R03057, EC 3.3.2.6). Catalysed by leukotriene-A4 hydrolase: 139770875.
